Phosphatidylethanolamine biosynthesis in Sphingomonas ginkgonis

Class: Phospholipid metabolism. Proteins placed by automatic annotation (unreviewed entries).

Sub-pathway: phosphatidylethanolamine from CDP-diacylglycerol
Step 2 of 2: phosphatidylserine decarboxylase (EC 4.1.1.65). Genes: psd (HMF7854_09645, A0A429VAU0)
  a 1,2-diacyl-sn-glycero-3-phospho-L-serine + H(+) = a 1,2-diacyl-sn-glycero-3-phosphoethanolamine + CO2 [RHEA:20828]
